# RNA biosynthesis > transcriptional regulation > transcriptional repression > transcriptional repressor (AITR)

Organism: Chenopodium quinoa
Source: MapMan bin assignment (MapMan store resource 546)

Genes assigned to this bin (2):
- aur62037422-ra
- aur62022469-ra

Identifier: 15.5.51.8
Parent bin: RNA biosynthesis > transcriptional regulation > transcriptional repression
